FAD biosynthesis in Salvator merianae

Class: Cofactor biosynthesis. Proteins placed by automatic annotation (unreviewed entries).

Sub-pathway: FAD from FMN
Step 1 of 1: FAD synthase (EC 2.7.7.2). Genes: ENSSMRG00000011889.1 (A0A8D0C3Y4)
  FMN + ATP + H(+) = FAD + diphosphate [RHEA:17237]
